Organism: Dasyornis broadbenti. Proteins placed by automatic annotation (unreviewed entries).

Other members. Genes: Th_0 (DASBRO_R10097, A0A7K6I7J0)

Pathway: dopamine biosynthesis (catecholamine biosynthesis) in Dasyornis broadbenti.
